L-arabinose degradation via L-arabinitol in Penicillium steckii

Class: Carbohydrate degradation. Proteins placed by automatic annotation (unreviewed entries).

Sub-pathway: D-xylulose 5-phosphate from L-arabinose (fungal route)
Step 4 of 5: D-xylulose reductase (EC 1.1.1.9). Genes: PENSTE_c018G03195 (A0A1V6SWK6), PENSTE_c008G06185 (A0A1V6TCM2), PENSTE_c005G07542 (A0A1V6TKV5), PENSTE_c002G09757 (A0A1V6TUI2), PENSTE_c001G01550 (A0A1V6TZW7), PENSTE_c001G05627 (A0A1V6U199)
  xylitol + NAD(+) = D-xylulose + NADH + H(+) [RHEA:20433]
